Coenzyme F420 biosynthesis in Thermocatellispora tengchongensis

Class: Cofactor biosynthesis. Proteins placed by automatic annotation (unreviewed entries).

Member: phosphoenolpyruvate guanylyltransferase (EC 2.7.7.105). Genes: fbiD (HNP84_002238, A0A840NZE6)
  phosphoenolpyruvate + GTP + H(+) = enolpyruvoyl-2-diphospho-5'-guanosine + diphosphate [RHEA:30519]
